Organism: Actinokineospora UTMC 2448, genome GCF_024760565.1 (Actinomycetota); 9 of 11 orthologous groups of one pathway present.

- Cdd, Cytidine deaminase (COG0295; EC 3.5.4.5): Actkin_RS28620 (WP_189209681.1, 127 aa)
  (1) cytidine + H2O + H(+) = uridine + NH4(+). (2) 2'-deoxycytidine + H2O + H(+) = 2'-deoxyuridine + NH4(+)
- SsnA, Cytosine deaminase (COG0402; EC 3.5.4.1): Actkin_RS09125 (WP_258906688.1, 452 aa), Actkin_RS12345 (WP_258907256.1, 392 aa), Actkin_RS22170 (WP_258904126.1, 462 aa), Actkin_RS27285 (WP_258904757.1, 425 aa), Actkin_RS32175 (WP_258905338.1, 432 aa)
  cytosine + H2O + H(+) = uracil + NH4(+)
- Upp, Uracil phosphoribosyltransferase (COG0035; EC 2.4.2.9): Actkin_RS28475 (WP_258904927.1, 207 aa)
  UMP + diphosphate = 5-phospho-alpha-D-ribose 1-diphosphate + uracil
- PyrR, Uracil phosphoribosyltransferase (COG2065; EC 2.4.2.9): Actkin_RS10145 (WP_258906843.1, 195 aa)
  UMP + diphosphate = 5-phospho-alpha-D-ribose 1-diphosphate + uracil
- Udk, Uridine kinase (COG0572; EC 2.7.1.48): Actkin_RS01190 (WP_258905537.1, 171 aa), Actkin_RS10045 (WP_258906835.1, 202 aa)
  (1) uridine + ATP = UMP + ADP + H(+). (2) cytidine + ATP = CMP + ADP + H(+)
- DeoA, Thymidine phosphorylase (COG0213; EC 2.4.2.4): Actkin_RS28615 (WP_258904948.1, 424 aa)
  thymidine + phosphate = 2-deoxy-alpha-D-ribose 1-phosphate + thymine
- NrdA, Ribonucleotide reductase alpha subunit (COG0209; EC 1.17.4.1): Actkin_RS08255 (WP_189213263.1, 930 aa)
  a 2'-deoxyribonucleoside 5'-diphosphate + [thioredoxin]-disulfide + H2O = a ribonucleoside 5'-diphosphate + [thioredoxin]-dithiol
- Tdk, Thymidine kinase (COG1435; EC 2.7.1.21): Actkin_RS15525 (WP_189210228.1, 244 aa)
  thymidine + ATP = dTMP + ADP + H(+)
- URH1, Pyrimidine-specific ribonucleoside hydrolase (COG1957; EC 3.2.2.8): Actkin_RS11420 (WP_258907066.1, 320 aa), Actkin_RS25270 (WP_258904491.1, 315 aa)
  a pyrimidine ribonucleoside + H2O = a pyrimidine nucleobase + D-ribose
Not found in this genome: NrdB (COG0208), Udp (COG2820)

Pathway or system: Pyrimidine salvage.
